AGORA2 Bacteroides coprocola M16 DSM 17136: Transport, periplasmatic (part 3 of 3)
Organism: Bacteroides coprocola M16 DSM 17136
528 reactions.

- Nitrosochloramphenicol [periplasm] <-> Nitrosochloramphenicol [cytosol]. Nitrosochloramphenicol transport, reversible, hypothetical reaction, periplasmatic, no gene assigned.
- Ammonium [periplasm] <-> Ammonium [cytosol]. Transport of Ammonium ion, periplasmatic, no gene assigned.
- Ammonium [extracellular space] <-> Ammonium [periplasm]. Ammonium diffusion extracellular to periplasm, no gene assigned.
- Nisoldipine (M5) Glucuronide [extracellular space] <-> Nisoldipine (M5) Glucuronide [periplasm]. Nisoldipine (M5) Glucuronide diffusion extracellular to periplasm, no gene assigned.
- Nisoldipine (M5) [extracellular space] <-> Nisoldipine (M5) [periplasm]. Nisoldipine (M5) diffusion extracellular to periplasm, no gene assigned.
- Norverapamil Glucuronide [extracellular space] <-> Norverapamil Glucuronide [periplasm]. Norverapamil Glucuronide diffusion extracellular to periplasm, no gene assigned.
- Norverapamil [extracellular space] <-> Norverapamil [periplasm]. Norverapamil diffusion extracellular to periplasm, no gene assigned.
- Nitrazepam, Benzalin, Neozepam [extracellular space] <-> Nitrazepam, Benzalin, Neozepam [periplasm]. Nitrazepam, Benzalin, Neozepam diffusion extracellular to periplasm, no gene assigned.
- Nitrazepam, Benzalin, Neozepam [periplasm] <-> Nitrazepam, Benzalin, Neozepam [cytosol]. Nitrazepam transport, reversible, hypothetical reaction, periplasmatic, no gene assigned.
- N-Hydroxylated Phenacetin Glucuronide [extracellular space] <-> N-Hydroxylated Phenacetin Glucuronide [periplasm]. N-Hydroxylated Phenacetin Glucuronide diffusion extracellular to periplasm, no gene assigned.
- N-Hydroxylated Phenacetin [extracellular space] <-> N-Hydroxylated Phenacetin [periplasm]. N-Hydroxylated Phenacetin diffusion extracellular to periplasm, no gene assigned.
- O2 [extracellular space] <-> O2 [periplasm]. O2 diffusion extracellular to periplasm, no gene assigned.
- O2 [periplasm] <-> O2 [cytosol]. O2 Transport (Diffusion), periplasmatic, no gene assigned.
- O-Desmethylepigalantamine Glucuronide [extracellular space] <-> O-Desmethylepigalantamine Glucuronide [periplasm]. O-Desmethylepigalantamine Glucuronide diffusion extracellular to periplasm, no gene assigned.
- O-Desmethylepigalantamine [extracellular space] <-> O-Desmethylepigalantamine [periplasm]. O-Desmethylepigalantamine diffusion extracellular to periplasm, no gene assigned.
- O-Desmethylgalantamine Glucuronide [extracellular space] <-> O-Desmethylgalantamine Glucuronide [periplasm]. O-Desmethylgalantamine Glucuronide diffusion extracellular to periplasm, no gene assigned.
- O-Desmethylgalantamine [extracellular space] <-> O-Desmethylgalantamine [periplasm]. O-Desmethylgalantamine diffusion extracellular to periplasm, no gene assigned.
- Etravarine Monohydroxylated Glucuronide (M7) [extracellular space] <-> Etravarine Monohydroxylated Glucuronide (M7) [periplasm]. Etravarine Monohydroxylated Glucuronide (M7) diffusion extracellular to periplasm, no gene assigned.
- Etravarine Monohydroxylated (M1, M2, M3) [extracellular space] <-> Etravarine Monohydroxylated (M1, M2, M3) [periplasm]. Etravarine Monohydroxylated (M1, M2, M3) diffusion extracellular to periplasm, no gene assigned.
- Phenobarbital O-Glucuronide [extracellular space] <-> Phenobarbital O-Glucuronide [periplasm]. Phenobarbital O-Glucuronide diffusion extracellular to periplasm, no gene assigned.
- P-Hydroxyphenobarbital [extracellular space] <-> P-Hydroxyphenobarbital [periplasm]. P-Hydroxyphenobarbital diffusion extracellular to periplasm, no gene assigned.
- Lead [extracellular space] <-> Lead [periplasm]. Lead diffusion extracellular to periplasm, no gene assigned.
- ATP [cytosol] + H2O [cytosol] + Lead [cytosol] -> ADP [cytosol] + H+ [cytosol] + Lead [periplasm] + phosphate [cytosol]. Lead (Pb+2) ABC transporter, periplasmatic, no gene assigned.
- p-Cresol [extracellular space] <-> p-Cresol [periplasm]. p-Cresol diffusion extracellular to periplasm, no gene assigned.
- H+ [periplasm] + p-Cresol [periplasm] <-> H+ [cytosol] + p-Cresol [cytosol]. p-cresol transport via proton symport, periplasmatic, no gene assigned.
- 3-(3-Hydroxyphenyl)Propionate Glucuronide [extracellular space] <-> 3-(3-Hydroxyphenyl)Propionate Glucuronide [periplasm]. 3-(3-Hydroxyphenyl)Propionate Glucuronide diffusion extracellular to periplasm, no gene assigned.
- p-hydroxyphenylpropionic acid [extracellular space] <-> p-hydroxyphenylpropionic acid [periplasm]. p-hydroxyphenylpropionic acid diffusion extracellular to periplasm, no gene assigned.
- Phenacetin Glucuronide [extracellular space] <-> Phenacetin Glucuronide [periplasm]. Phenacetin Glucuronide diffusion extracellular to periplasm, no gene assigned.
- Pimelate [extracellular space] <-> Pimelate [periplasm]. Pimelate diffusion extracellular to periplasm, no gene assigned.
- Pimelate [periplasm] <-> Pimelate [cytosol]. pimelate transport via diffusion, reversible, periplasmatic, no gene assigned.
- ATP [cytosol] + H2O [cytosol] + phosphate [periplasm] -> ADP [cytosol] + H+ [cytosol] + 2 phosphate [cytosol]. phosphate transport via ABC system, periplasmatic, no gene assigned.
- H+ [periplasm] + phosphate [periplasm] -> H+ [cytosol] + phosphate [cytosol]. PIt6b irreversible, periplasmatic, no gene assigned.
- 3 Sodium [periplasm] + phosphate [periplasm] -> 3 Sodium [cytosol] + phosphate [cytosol]. PIt7ir, periplasmatic, no gene assigned.
- phosphate [extracellular space] <-> phosphate [periplasm]. hydrogenphosphate diffusion extracellular to periplasm, no gene assigned.
- H+ [cytosol] + Propionate [cytosol] <-> H+ [periplasm] + Propionate [periplasm]. Propionate transport via proton symport reversible, periplasmatic, no gene assigned.
- Propionate [extracellular space] <-> Propionate [periplasm]. propionate diffusion extracellular to periplasm, no gene assigned.
- H+ [cytosol] + Diphosphate [cytosol] -> H+ [periplasm] + Diphosphate [periplasm]. Diphosphate export via proton symport, periplasmatic, no gene assigned.
- Diphosphate [extracellular space] <-> Diphosphate [periplasm]. Diphosphate diffusion extracellular to periplasm, no gene assigned.
- Probenecid Acyl Beta-D-Glucuronide [extracellular space] <-> Probenecid Acyl Beta-D-Glucuronide [periplasm]. Probenecid Acyl Beta-D-Glucuronide diffusion extracellular to periplasm, no gene assigned.
- Probenecid [extracellular space] <-> Probenecid [periplasm]. Probenecid diffusion extracellular to periplasm, no gene assigned.
- Prontosil Glucuronide [extracellular space] <-> Prontosil Glucuronide [periplasm]. Prontosil Glucuronide diffusion extracellular to periplasm, no gene assigned.
- Prontosil [extracellular space] <-> Prontosil [periplasm]. Prontosil diffusion extracellular to periplasm, no gene assigned.
- Propranolol Glucuronide [extracellular space] <-> Propranolol Glucuronide [periplasm]. Propranolol Glucuronide diffusion extracellular to periplasm, no gene assigned.
- Propranolol [extracellular space] <-> Propranolol [periplasm]. Propranolol diffusion extracellular to periplasm, no gene assigned.
- Paroxetine Mii Glucuronide [extracellular space] <-> Paroxetine Mii Glucuronide [periplasm]. Paroxetine Mii Glucuronide diffusion extracellular to periplasm, no gene assigned.
- Paroxetine Mii [extracellular space] <-> Paroxetine Mii [periplasm]. Paroxetine Mii diffusion extracellular to periplasm, no gene assigned.
- Paroxetine Mi Glucuronide [extracellular space] <-> Paroxetine Mi Glucuronide [periplasm]. Paroxetine Mi Glucuronide diffusion extracellular to periplasm, no gene assigned.
- Paroxetine Mi [extracellular space] <-> Paroxetine Mi [periplasm]. Paroxetine Mi diffusion extracellular to periplasm, no gene assigned.
- Putrescine [extracellular space] <-> Putrescine [periplasm]. Putrescine diffusion extracellular to periplasm, no gene assigned.
- ATP [cytosol] + H2O [cytosol] + Putrescine [periplasm] -> ADP [cytosol] + H+ [cytosol] + phosphate [cytosol] + Putrescine [cytosol]. Putrescine-ABC transport, periplasmatic (EC 3.6.3.31), no gene assigned.
- pitavastatin-glucuronide [extracellular space] <-> pitavastatin-glucuronide [periplasm]. pitavastatin-glucuronide diffusion extracellular to periplasm, no gene assigned.
- pitavastatin [extracellular space] <-> pitavastatin [periplasm]. pitavastatin diffusion extracellular to periplasm, no gene assigned.
- pravastatin glucuronide [extracellular space] <-> pravastatin glucuronide [periplasm]. pravastatin glucuronide diffusion extracellular to periplasm, no gene assigned.
- pravastatin [extracellular space] <-> pravastatin [periplasm]. pravastatin diffusion extracellular to periplasm, no gene assigned.
- Pyridoxal [extracellular space] <-> Pyridoxal [periplasm]. Pyridoxal diffusion extracellular to periplasm, no gene assigned.
- Pyridoxal [periplasm] <-> Pyridoxal [cytosol]. Transport of Pyridoxal , periplasmatic, no gene assigned.
- Lactam N-Glucuronide Of R406 [extracellular space] <-> Lactam N-Glucuronide Of R406 [periplasm]. Lactam N-Glucuronide Of R406 diffusion extracellular to periplasm, no gene assigned.
- R406 [extracellular space] <-> R406 [periplasm]. R406 diffusion extracellular to periplasm, no gene assigned.
- Glucuronide R529 [extracellular space] <-> Glucuronide R529 [periplasm]. Glucuronide R529 diffusion extracellular to periplasm, no gene assigned.
- R529 [extracellular space] <-> R529 [periplasm]. R529 diffusion extracellular to periplasm, no gene assigned.
- R788 (Fostamatinib) [extracellular space] <-> R788 (Fostamatinib) [periplasm]. R788 (Fostamatinib) diffusion extracellular to periplasm, no gene assigned.
- Raffinose [extracellular space] <-> Raffinose [periplasm]. Raffinose diffusion extracellular to periplasm, no gene assigned.
- ATP [cytosol] + H2O [cytosol] + Raffinose [periplasm] -> ADP [cytosol] + H+ [cytosol] + phosphate [cytosol] + Raffinose [cytosol]. raffinose transport via ABC system (import), periplasmatic, no gene assigned.
- regorafenib-N-ß-glucuronide [extracellular space] <-> regorafenib-N-ß-glucuronide [periplasm]. regorafenib-N-?î?Ö-glucuronide diffusion extracellular to periplasm, no gene assigned.
- Regorafenib [extracellular space] <-> Regorafenib [periplasm]. Regorafenib diffusion extracellular to periplasm, no gene assigned.
- Repaglinide Acyl-Beta-D-Glucuronide [extracellular space] <-> Repaglinide Acyl-Beta-D-Glucuronide [periplasm]. Repaglinide Acyl-Beta-D-Glucuronide diffusion extracellular to periplasm, no gene assigned.
- Repaglinide [extracellular space] <-> Repaglinide [periplasm]. Repaglinide diffusion extracellular to periplasm, no gene assigned.
- L-Rhamnose [extracellular space] <-> L-Rhamnose [periplasm]. L-Rhamnose diffusion extracellular to periplasm, no gene assigned.
- H+ [periplasm] + L-Rhamnose [periplasm] <-> H+ [cytosol] + L-Rhamnose [cytosol]. L-rhamnose transport via proton symport, periplasmatic, no gene assigned.
- SKF 104557 Carbamyl Glucuronide [extracellular space] <-> SKF 104557 Carbamyl Glucuronide [periplasm]. SKF 104557 Carbamyl Glucuronide diffusion extracellular to periplasm, no gene assigned.
- SKF 104557 (N-Despropyl Ropinirole) [extracellular space] <-> SKF 104557 (N-Despropyl Ropinirole) [periplasm]. SKF 104557  (N-Despropyl Ropinirole) diffusion extracellular to periplasm, no gene assigned.
- SKF 96990 Glucuronide [extracellular space] <-> SKF 96990 Glucuronide [periplasm]. SKF 96990 Glucuronide diffusion extracellular to periplasm, no gene assigned.
- SKF 96990 [extracellular space] <-> SKF 96990 [periplasm]. SKF 96990 diffusion extracellular to periplasm, no gene assigned.
- SKF 89124 Glucuronide [extracellular space] <-> SKF 89124 Glucuronide [periplasm]. SKF 89124 Glucuronide diffusion extracellular to periplasm, no gene assigned.
- Hydroxy Ropinirole [extracellular space] <-> Hydroxy Ropinirole [periplasm]. Hydroxy Ropinirole diffusion extracellular to periplasm, no gene assigned.
- rosuvastatin-glucuronide [extracellular space] <-> rosuvastatin-glucuronide [periplasm]. rosuvastatin-glucuronide diffusion extracellular to periplasm, no gene assigned.
- rosuvastatin [extracellular space] <-> rosuvastatin [periplasm]. rosuvastatin diffusion extracellular to periplasm, no gene assigned.
- R-6-Hydroxywarfarin Glucuronate [extracellular space] <-> R-6-Hydroxywarfarin Glucuronate [periplasm]. R-6-Hydroxywarfarin Glucuronate diffusion extracellular to periplasm, no gene assigned.
- R-6-Hydroxywarfarin [extracellular space] <-> R-6-Hydroxywarfarin [periplasm]. R-6-Hydroxywarfarin diffusion extracellular to periplasm, no gene assigned.
- R-7-Hydroxy Warfarin Glucuronate [extracellular space] <-> R-7-Hydroxy Warfarin Glucuronate [periplasm]. R-7-Hydroxy Warfarin Glucuronate diffusion extracellular to periplasm, no gene assigned.
- R-7-Hydroxywarfarin [extracellular space] <-> R-7-Hydroxywarfarin [periplasm]. R-7-Hydroxywarfarin diffusion extracellular to periplasm, no gene assigned.
- R-8-Hydroxywarfarin Glucuronate [extracellular space] <-> R-8-Hydroxywarfarin Glucuronate [periplasm]. R-8-Hydroxywarfarin Glucuronate diffusion extracellular to periplasm, no gene assigned.
- R-8-Hydroxywarfarin [extracellular space] <-> R-8-Hydroxywarfarin [periplasm]. R-8-Hydroxywarfarin diffusion extracellular to periplasm, no gene assigned.
- Salicin [extracellular space] <-> Salicin [periplasm]. Salicin diffusion extracellular to periplasm, no gene assigned.
- Phosphoenolpyruvate [cytosol] + Salicin [periplasm] -> Pyruvate [cytosol] + Salicin 6-phosphate [cytosol]. salicin transport via PEP:Pyr PTS, periplasmatic, no gene assigned.
- Sb-611855 (Intermediate Of M3) [extracellular space] <-> Sb-611855 (Intermediate Of M3) [periplasm]. Sb-611855 (Intermediate Of M3) diffusion extracellular to periplasm, no gene assigned.
- Sb_Y (Intermediate Of M4) [extracellular space] <-> Sb_Y (Intermediate Of M4) [periplasm]. Sb_Y (Intermediate Of M4) diffusion extracellular to periplasm, no gene assigned.
- SCH 488128 [extracellular space] <-> SCH 488128 [periplasm]. SCH 488128 diffusion extracellular to periplasm, no gene assigned.
- SCH 57871 Glucuronide [extracellular space] <-> SCH 57871 Glucuronide [periplasm]. SCH 57871 Glucuronide diffusion extracellular to periplasm, no gene assigned.
- SCH 57871 [extracellular space] <-> SCH 57871 [periplasm]. SCH 57871 diffusion extracellular to periplasm, no gene assigned.
- Nw 1689 Acyl Glucuronide [extracellular space] <-> Nw 1689 Acyl Glucuronide [periplasm]. Nw 1689 Acyl Glucuronide diffusion extracellular to periplasm, no gene assigned.
- Nw 1689 (N-Dealkylated Safinamide) [extracellular space] <-> Nw 1689 (N-Dealkylated Safinamide) [periplasm]. Nw 1689 (N-Dealkylated Safinamide) diffusion extracellular to periplasm, no gene assigned.
- Sulfathiazole Glucuronide [extracellular space] <-> Sulfathiazole Glucuronide [periplasm]. Sulfathiazole Glucuronide diffusion extracellular to periplasm, no gene assigned.
- Sulfathiazole [extracellular space] <-> Sulfathiazole [periplasm]. Sulfathiazole diffusion extracellular to periplasm, no gene assigned.
- simvastatin-acyl-glucuronide [extracellular space] <-> simvastatin-acyl-glucuronide [periplasm]. simvastatin-acyl-glucuronide diffusion extracellular to periplasm, no gene assigned.
- 2-Sulfamoylacetylphenol Glucuronide [extracellular space] <-> 2-Sulfamoylacetylphenol Glucuronide [periplasm]. 2-Sulfamoylacetylphenol Glucuronide diffusion extracellular to periplasm, no gene assigned.
- 2-Sulfamoylacetylphenol [extracellular space] <-> 2-Sulfamoylacetylphenol [periplasm]. 2-Sulfamoylacetylphenol diffusion extracellular to periplasm, no gene assigned.
- simvastatin dihydroxy acid form [extracellular space] <-> simvastatin dihydroxy acid form [periplasm]. simvastatin dihydroxy acid form diffusion extracellular to periplasm, no gene assigned.
- SN38 glucuronide [extracellular space] <-> SN38 glucuronide [periplasm]. SN38 glucuronide diffusion extracellular to periplasm, no gene assigned.
- SN-38 [extracellular space] <-> SN-38 [periplasm]. SN-38 diffusion extracellular to periplasm, no gene assigned.
- sulfate [extracellular space] <-> sulfate [periplasm]. sulfate diffusion extracellular to periplasm, no gene assigned.
- H+ [periplasm] + sulfate [periplasm] <-> H+ [cytosol] + sulfate [cytosol]. sulfate transport in via proton symport, periplasmatic, no gene assigned.
- Spermidine [extracellular space] <-> Spermidine [periplasm]. Spermidine diffusion extracellular to periplasm, no gene assigned.
- ATP [cytosol] + H2O [cytosol] + Spermidine [periplasm] -> ADP [cytosol] + H+ [cytosol] + phosphate [cytosol] + Spermidine [cytosol]. spermidine transport via ABC system, periplasmatic (EC 3.6.3.31), no gene assigned.
- Sulfinpyrazone Glucuronide [extracellular space] <-> Sulfinpyrazone Glucuronide [periplasm]. Sulfinpyrazone Glucuronide diffusion extracellular to periplasm, no gene assigned.
- Sulfinpyrazone Sulfone Glucuronide [extracellular space] <-> Sulfinpyrazone Sulfone Glucuronide [periplasm]. Sulfinpyrazone Sulfone Glucuronide diffusion extracellular to periplasm, no gene assigned.
- Sulfinpyrazone Sulfone [extracellular space] <-> Sulfinpyrazone Sulfone [periplasm]. Sulfinpyrazone Sulfone diffusion extracellular to periplasm, no gene assigned.
- Sulfinpyrazone [extracellular space] <-> Sulfinpyrazone [periplasm]. Sulfinpyrazone diffusion extracellular to periplasm, no gene assigned.
- Sorivudine [extracellular space] <-> Sorivudine [periplasm]. Sorivudine diffusion extracellular to periplasm, no gene assigned.
- H+ [periplasm] + Sorivudine [periplasm] -> H+ [cytosol] + Sorivudine [cytosol]. Sorivudine transport in via proton symport, periplasmatic, no gene assigned.
- Sitagliptin M3 (Ether Glucuronide Conjugate Of A Hydroxylated Derivative) [extracellular space] <-> Sitagliptin M3 (Ether Glucuronide Conjugate Of A Hydroxylated Derivative) [periplasm]. Sitagliptin M3 (Ether Glucuronide Conjugate Of A Hydroxylated Derivative) diffusion extracellular to periplasm, no gene assigned.
- Sitagliptin M4 (N-Carbomyl Glucuronide Conjugate) [extracellular space] <-> Sitagliptin M4 (N-Carbomyl Glucuronide Conjugate) [periplasm]. Sitagliptin M4 (N-Carbomyl Glucuronide Conjugate) diffusion extracellular to periplasm, no gene assigned.
- Sitagliptin [extracellular space] <-> Sitagliptin [periplasm]. Sitagliptin diffusion extracellular to periplasm, no gene assigned.
- Stachyose [extracellular space] <-> Stachyose [periplasm]. Stachyose diffusion extracellular to periplasm, no gene assigned.
- ATP [cytosol] + H2O [cytosol] + Stachyose [periplasm] -> ADP [cytosol] + H+ [cytosol] + phosphate [cytosol] + Stachyose [cytosol]. stachyose transport via ABC system (import), periplasmatic, no gene assigned.
- Succinate [extracellular space] <-> Succinate [periplasm]. Succinate diffusion extracellular to periplasm, no gene assigned.
- H+ [periplasm] + Succinate [periplasm] <-> H+ [cytosol] + Succinate [cytosol]. succinate transport via proton symport, periplasmatic, no gene assigned.
- Sucrose [extracellular space] <-> Sucrose [periplasm]. Sucrose diffusion extracellular to periplasm, no gene assigned.
- H+ [periplasm] + Sucrose [periplasm] -> H+ [cytosol] + Sucrose [cytosol]. sucrose transport in via proton symport, periplasmatic, no gene assigned.
- S-4-Hydroxywarfarin Glucuronate [extracellular space] <-> S-4-Hydroxywarfarin Glucuronate [periplasm]. S-4-Hydroxywarfarin Glucuronate diffusion extracellular to periplasm, no gene assigned.
- S-4-Hydroxywarfarin [extracellular space] <-> S-4-Hydroxywarfarin [periplasm]. S-4-Hydroxywarfarin diffusion extracellular to periplasm, no gene assigned.
- S-6-Hydroxywarfarin Glucuronate [extracellular space] <-> S-6-Hydroxywarfarin Glucuronate [periplasm]. S-6-Hydroxywarfarin Glucuronate diffusion extracellular to periplasm, no gene assigned.
- S-6-Hydroxywarfarin [extracellular space] <-> S-6-Hydroxywarfarin [periplasm]. S-6-Hydroxywarfarin diffusion extracellular to periplasm, no gene assigned.
- N-(2-Methyl-3-Chlorophenyl)-Anthranilic Acid [extracellular space] <-> N-(2-Methyl-3-Chlorophenyl)-Anthranilic Acid [periplasm]. N-(2-Methyl-3-Chlorophenyl)-Anthranilic Acid diffusion extracellular to periplasm, no gene assigned.
- Taurine [extracellular space] <-> Taurine [periplasm]. Taurine diffusion extracellular to periplasm, no gene assigned.
- taurocholate [extracellular space] <-> taurocholate [periplasm]. Taurocholate diffusion extracellular to periplasm, no gene assigned.
- taurochenodeoxycholate [extracellular space] <-> taurochenodeoxycholate [periplasm]. taurochenodeoxycholate diffusion extracellular to periplasm, no gene assigned.
- Troglitazone Glucuronide [extracellular space] <-> Troglitazone Glucuronide [periplasm]. Troglitazone Glucuronide diffusion extracellular to periplasm, no gene assigned.
- Troglitazone [extracellular space] <-> Troglitazone [periplasm]. Troglitazone diffusion extracellular to periplasm, no gene assigned.
- thiomethyl-sulphoxide-conjugate-acetaminophen [extracellular space] <-> thiomethyl-sulphoxide-conjugate-acetaminophen [periplasm]. thiomethyl-sulphoxide-conjugate-acetaminophen diffusion extracellular to periplasm, no gene assigned.
- Thymidine [extracellular space] <-> Thymidine [periplasm]. Thymidine diffusion extracellular to periplasm, no gene assigned.
- H+ [periplasm] + Thymidine [periplasm] <-> H+ [cytosol] + Thymidine [cytosol]. Thymidine Transport in via Proton Symport Reversible, periplasmatic, no gene assigned.
- Tolfenamic Acid 1A [extracellular space] <-> Tolfenamic Acid 1A [periplasm]. Tolfenamic Acid 1A diffusion extracellular to periplasm, no gene assigned.
- Tolfenamic Acid 1B [extracellular space] <-> Tolfenamic Acid 1B [periplasm]. Tolfenamic Acid 1B diffusion extracellular to periplasm, no gene assigned.
- Tolfenamic Acid 1X [extracellular space] <-> Tolfenamic Acid 1X [periplasm]. Tolfenamic Acid 1X diffusion extracellular to periplasm, no gene assigned.
- Tolfenamic Acid 2A [extracellular space] <-> Tolfenamic Acid 2A [periplasm]. Tolfenamic Acid 2A diffusion extracellular to periplasm, no gene assigned.
- Tolfenamic Acid 2 [extracellular space] <-> Tolfenamic Acid 2 [periplasm]. Tolfenamic Acid 2 diffusion extracellular to periplasm, no gene assigned.
- Tolfenamic Acid 3 [extracellular space] <-> Tolfenamic Acid 3 [periplasm]. Tolfenamic Acid 3 diffusion extracellular to periplasm, no gene assigned.
- Tolfenamic Acid 4 [extracellular space] <-> Tolfenamic Acid 4 [periplasm]. Tolfenamic Acid 4 diffusion extracellular to periplasm, no gene assigned.
- N-(2-Hydroxymethyl-3-Chlorophenyl)-Anthranilic Acid [extracellular space] <-> N-(2-Hydroxymethyl-3-Chlorophenyl)-Anthranilic Acid [periplasm]. N-(2-Hydroxymethyl-3-Chlorophenyl)-Anthranilic Acid  diffusion extracellular to periplasm, no gene assigned.
- N-(2-Hydroxymethyl-3-Chloro-4-Hydroxyphenyl)-Anthranilic Acid [extracellular space] <-> N-(2-Hydroxymethyl-3-Chloro-4-Hydroxyphenyl)-Anthranilic Acid [periplasm]. N-(2-Hydroxymethyl-3-Chloro-4-Hydroxyphenyl)-Anthranilic Acid  diffusion extracellular to periplasm, no gene assigned.
- N-(2-Formyl-3-Chlorophenyl) Anthranilic Acid [extracellular space] <-> N-(2-Formyl-3-Chlorophenyl) Anthranilic Acid [periplasm]. N-(2-Formyl-3-Chlorophenyl) Anthranilic Acid  diffusion extracellular to periplasm, no gene assigned.
- Tolfenamic Acid M4A [extracellular space] <-> Tolfenamic Acid M4A [periplasm]. Tolfenamic Acid M4A diffusion extracellular to periplasm, no gene assigned.
- N-(2-Methyl-3- Chloro-4-Hydroxyphenyl)-Anthranilic Acid [extracellular space] <-> N-(2-Methyl-3- Chloro-4-Hydroxyphenyl)-Anthranilic Acid [periplasm]. N-(2-Methyl-3- Chloro-4-Hydroxyphenyl)-Anthranilic Acid  diffusion extracellular to periplasm, no gene assigned.
- Tolfenamic Acid M5A [extracellular space] <-> Tolfenamic Acid M5A [periplasm]. Tolfenamic Acid M5A diffusion extracellular to periplasm, no gene assigned.
- Tolfenamic Acid M5B [extracellular space] <-> Tolfenamic Acid M5B [periplasm]. Tolfenamic Acid M5B diffusion extracellular to periplasm, no gene assigned.
- N-(2-Methyl-3-Chloro-5-Hydroxyphenyl)-Anthranilic Acid [extracellular space] <-> N-(2-Methyl-3-Chloro-5-Hydroxyphenyl)-Anthranilic Acid [periplasm]. N-(2-Methyl-3-Chloro-5-Hydroxyphenyl)-Anthranilic Acid  diffusion extracellular to periplasm, no gene assigned.
- N-(2-Carboxy-3-Chlorophenyl)-Anthranilic Acid [extracellular space] <-> N-(2-Carboxy-3-Chlorophenyl)-Anthranilic Acid [periplasm]. N-(2-Carboxy-3-Chlorophenyl)-Anthranilic Acid  diffusion extracellular to periplasm, no gene assigned.
- N-(2-Methyl-3-Chloro-4-Metoxyphenyl)-Anthranilic Acid [extracellular space] <-> N-(2-Methyl-3-Chloro-4-Metoxyphenyl)-Anthranilic Acid [periplasm]. N-(2-Methyl-3-Chloro-4-Metoxyphenyl)-Anthranilic Acid  diffusion extracellular to periplasm, no gene assigned.
- Tolfenamic Acid [extracellular space] <-> Tolfenamic Acid [periplasm]. Tolfenamic Acid diffusion extracellular to periplasm, no gene assigned.
- Telmisartan Glucuronide [extracellular space] <-> Telmisartan Glucuronide [periplasm]. Telmisartan Glucuronide diffusion extracellular to periplasm, no gene assigned.
- Telmisartan [extracellular space] <-> Telmisartan [periplasm]. Telmisartan diffusion extracellular to periplasm, no gene assigned.
- thiomethyl-conjugate-acetaminophen [extracellular space] <-> thiomethyl-conjugate-acetaminophen [periplasm]. thiomethyl-conjugate-acetaminophen diffusion extracellular to periplasm, no gene assigned.
- Tolcapone N-Acetyl Amino Glucuronide [extracellular space] <-> Tolcapone N-Acetyl Amino Glucuronide [periplasm]. Tolcapone N-Acetyl Amino Glucuronide diffusion extracellular to periplasm, no gene assigned.
- Tolcapone N-Acetyl Amino Metabolite [extracellular space] <-> Tolcapone N-Acetyl Amino Metabolite [periplasm]. Tolcapone N-Acetyl Amino Metabolite diffusion extracellular to periplasm, no gene assigned.
- Tolcapone Amine Glucuronide [extracellular space] <-> Tolcapone Amine Glucuronide [periplasm]. Tolcapone Amine Glucuronide diffusion extracellular to periplasm, no gene assigned.
- Tolcapone Amine Derivative [extracellular space] <-> Tolcapone Amine Derivative [periplasm]. Tolcapone Amine Derivative diffusion extracellular to periplasm, no gene assigned.
- Tolcapone 3-Beta-D-Glucuronide [extracellular space] <-> Tolcapone 3-Beta-D-Glucuronide [periplasm]. Tolcapone 3-Beta-D-Glucuronide diffusion extracellular to periplasm, no gene assigned.
- Tolcapone [extracellular space] <-> Tolcapone [periplasm]. Tolcapone?Ñ?è diffusion extracellular to periplasm, no gene assigned.
- Tempol Hydroxylamine [extracellular space] <-> Tempol Hydroxylamine [periplasm]. Tempol Hydroxylamine diffusion extracellular to periplasm, no gene assigned.
- Tempol 1-O-Glucuronide And 4-O-Glucoside [extracellular space] <-> Tempol 1-O-Glucuronide And 4-O-Glucoside [periplasm]. Tempol 1-O-Glucuronide And 4-O-Glucoside diffusion extracellular to periplasm, no gene assigned.
- Tempol 4-O-Glucuronide [extracellular space] <-> Tempol 4-O-Glucuronide [periplasm]. Tempol 4-O-Glucuronide diffusion extracellular to periplasm, no gene assigned.
- Tempol 4-O-Glucoside [extracellular space] <-> Tempol 4-O-Glucoside [periplasm]. Tempol 4-O-Glucoside diffusion extracellular to periplasm, no gene assigned.
- L-tryptophan [extracellular space] <-> L-tryptophan [periplasm]. L-tryptophan diffusion extracellular to periplasm, no gene assigned.
- H+ [periplasm] + L-tryptophan [periplasm] <-> H+ [cytosol] + L-tryptophan [cytosol]. L-tryptophan reversible transport via proton symport, periplasmatic, no gene assigned.
- thiomethyl-sulphoxide-acetaminophen-glucuronide [extracellular space] <-> thiomethyl-sulphoxide-acetaminophen-glucuronide [periplasm]. thiomethyl-sulphoxide-acetaminophen-glucuronide diffusion extracellular to periplasm, no gene assigned.
- Uridine [extracellular space] <-> Uridine [periplasm]. Uridine diffusion extracellular to periplasm, no gene assigned.
- H+ [periplasm] + Uridine [periplasm] <-> H+ [cytosol] + Uridine [cytosol]. Uridine Transport in via Proton Symport Reversible, periplasmatic, no gene assigned.
- L-valine [extracellular space] <-> L-valine [periplasm]. L-valine diffusion extracellular to periplasm, no gene assigned.
- H+ [periplasm] + L-valine [periplasm] <-> H+ [cytosol] + L-valine [cytosol]. L-valine reversible transport via proton symport, periplasmatic, no gene assigned.
- Xanthine [extracellular space] <-> Xanthine [periplasm]. Xanthine diffusion extracellular to periplasm, no gene assigned.
- H+ [periplasm] + Xanthine [periplasm] -> H+ [cytosol] + Xanthine [cytosol]. xanthine transport in via proton symport, periplasmatic, no gene assigned.
- aldehydo-D-xylose [extracellular space] <-> aldehydo-D-xylose [periplasm]. aldehydo-D-xylose diffusion extracellular to periplasm, no gene assigned.
- ATP [cytosol] + H2O [cytosol] + aldehydo-D-xylose [periplasm] -> ADP [cytosol] + H+ [cytosol] + phosphate [cytosol] + aldehydo-D-xylose [cytosol]. D-xylose transport via ABC system, periplasmatic, no gene assigned.
- aldehydo-D-xylose [periplasm] <-> aldehydo-D-xylose [cytosol]. D-Xylose Reversible Transport, periplasmatic, no gene assigned.